Protein neddylation in Nelumbo nucifera

Class: Protein modification. Proteins placed by automatic annotation (unreviewed entries).

Other members. Genes: LOC104596446 (A0A1U7ZR49), LOC104612798 (A0A1U8BF80), HUJ06_020911 (A0A822XPN7), HUJ06_024830 (A0A822XSQ5)
